# RNA processing > organelle machinery > RNA modification > C-to-U RNA editing > PPR-type RNA editing factor activities > RNA editing factor (PDM2)

Organism: Hordeum vulgare
Source: MapMan bin assignment (PLAZA 5.0)

Genes assigned to this bin (1):
- Horvu_MOREX_3H01G289700

Identifier: 16.11.3.3.4.60
Parent bin: RNA processing > organelle machinery > RNA modification > C-to-U RNA editing > PPR-type RNA editing factor activities
